Benzoate degradation - Ignatzschineria rhizosphaerae
KEGG pathway ign00362
Organism: Ignatzschineria rhizosphaerae (Prokaryotes > Bacteria > other Gammaproteobacteria > Ignatzschineria)
Projected from a reference pathway through KEGG orthologs, so not all of it need apply to this organism.
Only part of this genome's gene assignments is listed here.
Class: Metabolism > Xenobiotics biodegradation and metabolism

Reactions
Cyclohexane-1-carboxylate => trans-4-Hydroxycyclohexanecarboxylate. Cyclohexane-1-carboxylate + 2 Reduced ferredoxin + Oxygen + 2 H+ <=> trans-4-Hydroxycyclohexanecarboxylate + 2 Oxidized ferredoxin + H2O (R13327, EC 1.14.15.40). Catalysed by 3-phenylpropionate/trans-cinnamate dioxygenase ferredoxin reductase component: MMG00_11805.
2-Hydroxymuconate <=> gamma-Oxalocrotonate (R03966, EC 5.3.2.6). Catalysed by 4-oxalocrotonate tautomerase: MMG00_00710.
3-Oxoadipate => 3-Oxoadipyl-CoA. Succinyl-CoA + 3-Oxoadipate <=> Succinate + 3-Oxoadipyl-CoA (R02990, EC 2.8.3.6). Catalysed by 3-oxoadipate CoA-transferase, alpha subunit: MMG00_00460; 3-oxoadipate CoA-transferase, beta subunit: MMG00_00465.
3-Oxoadipyl-CoA => Succinyl-CoA + Acetyl-CoA. Succinyl-CoA + Acetyl-CoA <=> CoA + 3-Oxoadipyl-CoA (R00829, EC 2.3.1.174). Catalysed by 3-oxoadipyl-CoA thiolase: pcaF (MMG00_00470).
3-Hydroxypimeloyl-CoA => 3-Oxopimeloyl-CoA. 3-Hydroxypimeloyl-CoA + NAD+ <=> 3-Oxopimeloyl-CoA + NADH + H+ (R05305, EC 1.1.1.35). Catalysed by 3-hydroxyacyl-CoA dehydrogenase: MMG00_03060.
(S)-3-Hydroxybutanoyl-CoA => Acetoacetyl-CoA. (S)-3-Hydroxybutanoyl-CoA + NADP+ <=> Acetoacetyl-CoA + NADPH + H+ (R01976, EC 1.1.1.157). Catalysed by 3-hydroxybutyryl-CoA dehydrogenase: MMG00_04565.
Acetoacetyl-CoA => Acetyl-CoA. 2 Acetyl-CoA <=> CoA + Acetoacetyl-CoA (R00238, EC 2.3.1.9). Catalysed by acetyl-CoA C-acetyltransferase: MMG00_03065.
